Protoheme biosynthesis in Bos taurus

Class: Porphyrin-containing compound metabolism. Proteins placed by automatic annotation (unreviewed entries).

Sub-pathway: protoheme from protoporphyrin-IX
Step 1 of 1: protoporphyrin ferrochelatase (EC 4.98.1.1). Genes: FECH (A0A3Q1LWD9)
  heme b + 2 H(+) = protoporphyrin IX + Fe(2+) [RHEA:22584]
